LPS core biosynthesis in Chlamydia poikilotherma

Class: Bacterial outer membrane biogenesis. Proteins placed by automatic annotation (unreviewed entries).

Member: lipid IVA 3-deoxy-D-manno-octulosonic acid transferase (EC 2.4.99.12); (Kdo)-lipid IVA 3-deoxy-D-manno-octulosonic acid transferase (EC 2.4.99.13); (Kdo)2-lipid IVA (2-8) 3-deoxy-D-manno-octulosonic acid transferase (EC 2.4.99.14). Genes: waaA (C834K_0630, A0A3B0PPU3)
  lipid IVA (E. coli) + CMP-3-deoxy-beta-D-manno-octulosonate = alpha-Kdo-(2->6)-lipid IVA (E. coli) + CMP + H(+) [RHEA:28066]
  alpha-Kdo-(2->6)-lipid IVA (E. coli) + CMP-3-deoxy-beta-D-manno-octulosonate = alpha-Kdo-(2->4)-alpha-Kdo-(2->6)-lipid IVA (E. coli) + CMP + H(+) [RHEA:28062]
  alpha-Kdo-(2->4)-alpha-Kdo-(2->6)-lipid IVA (E. coli) + CMP-3-deoxy-beta-D-manno-octulosonate = alpha-Kdo-(2->8)-alpha-Kdo-(2->4)-alpha-Kdo-(2->6)-lipid IVA (E. coli) + CMP + H(+) [RHEA:28154]
